# Tryptophan metabolism - Nocardioides okcheonensis
KEGG pathway noq00380
Organism: Nocardioides okcheonensis (Prokaryotes > Bacteria > Actinomycetota > Nocardioides)
Derived from the reference map by orthology, which does not show that the pathway is active here.
Class: Metabolism > Amino acid metabolism

Reactions:
* L-Tryptophan => L-Formylkynurenine. L-Tryptophan + Oxygen <=> L-Formylkynurenine (R00678, EC 1.13.11.11). Catalysed by tryptophan 2,3-dioxygenase: kynA (LN652_04240).
* 3-Hydroxy-L-kynurenine => 3-Hydroxyanthranilate. 3-Hydroxy-L-kynurenine + H2O <=> 3-Hydroxyanthranilate + L-Alanine (R02668, EC 3.7.1.3). Catalysed by kynureninase: LN652_06480.
* 5-Hydroxy-L-tryptophan => Serotonin. 5-Hydroxy-L-tryptophan <=> Serotonin + CO2 (R02701, EC 4.1.1.28). Catalysed by aromatic-L-amino-acid/L-tryptophan decarboxylase: LN652_03615.
* L-Tryptophan => Tryptamine. L-Tryptophan <=> Tryptamine + CO2 (R00685, EC 4.1.1.105, 4.1.1.28). Catalysed by aromatic-L-amino-acid/L-tryptophan decarboxylase: LN652_03615.
* 3-Hydroxyanthranilate => Cinnavalininate. 2 3-Hydroxyanthranilate + 4 Oxygen <=> Cinnavalininate + 2 Superoxide + 2 Hydrogen peroxide + 2 H+ (R02670, EC 1.11.1.21, 1.11.1.6). Catalysed by catalase: LN652_15370; catalase-peroxidase: katG (LN652_12835).
* Indole-3-acetaldehyde => Indole-3-acetate. Indole-3-acetaldehyde + NAD+ + H2O <=> Indole-3-acetate + NADH + H+ (R02678, EC 1.2.1.3). Catalysed by aldehyde dehydrogenase (NAD+): LN652_15580, LN652_18330.
* (Indol-3-yl)acetamide => Indole-3-acetate. (Indol-3-yl)acetamide + H2O <=> Indole-3-acetate + Ammonia (R03096, EC 3.5.1.4). Catalysed by amidase: LN652_06245, LN652_16410, LN652_19265.
* L-Formylkynurenine => Formylanthranilate. L-Formylkynurenine + H2O <=> Formylanthranilate + L-Alanine (R03936, EC 3.7.1.3). Catalysed by kynureninase: LN652_06480.
* L-Kynurenine => Anthranilate. L-Kynurenine + H2O <=> Anthranilate + L-Alanine (R00987, EC 3.7.1.3). Catalysed by kynureninase: LN652_06480.
* 2-Oxoadipate => Glutaryl-CoA. 2-Oxoadipate + CoA + NAD+ <=> Glutaryl-CoA + CO2 + NADH + H+ (R01933, EC 1.2.1.-). Catalysed by dihydrolipoyl dehydrogenase: lpdA (LN652_00505), lpdA (LN652_18440).
* Crotonoyl-CoA => (S)-3-Hydroxybutanoyl-CoA. (S)-3-Hydroxybutanoyl-CoA <=> Crotonoyl-CoA + H2O (R03026, EC 4.2.1.17). Catalysed by enoyl-CoA hydratase: LN652_19410, LN652_20340; 3-hydroxyacyl-CoA dehydrogenase / enoyl-CoA hydratase / 3-hydroxybutyryl-CoA epimerase: LN652_12155.
* (S)-3-Hydroxybutanoyl-CoA => Acetoacetyl-CoA. (S)-3-Hydroxybutanoyl-CoA + NAD+ <=> Acetoacetyl-CoA + NADH + H+ (R01975, EC 1.1.1.35). Catalysed by 3-hydroxyacyl-CoA dehydrogenase / enoyl-CoA hydratase / 3-hydroxybutyryl-CoA epimerase: LN652_12155.
* Acetoacetyl-CoA => Acetyl-CoA. 2 Acetyl-CoA <=> CoA + Acetoacetyl-CoA (R00238, EC 2.3.1.9). Catalysed by acetyl-CoA C-acetyltransferase: LN652_01630, LN652_07065, LN652_12160, LN652_20255.
* 5-Hydroxykynurenine => 5-Hydroxykynurenamine. 5-Hydroxykynurenamine + CO2 <=> 5-Hydroxykynurenine (R04909, EC 4.1.1.28). Catalysed by aromatic-L-amino-acid/L-tryptophan decarboxylase: LN652_03615.
* 5-Hydroxyindoleacetaldehyde => 5-Hydroxyindoleacetate. 5-Hydroxyindoleacetaldehyde + NAD+ + H2O <=> 5-Hydroxyindoleacetate + H+ + NADH (R04903, EC 1.2.1.3). Catalysed by aldehyde dehydrogenase (NAD+): LN652_15580, LN652_18330.
